Vancomycin resistance - Campylobacter blaseri
KEGG pathway cbla01502
Organism: Campylobacter blaseri (Prokaryotes > Bacteria > Campylobacterota > Campylobacter)
Genes are placed on KEGG's reference pathway by orthology. The organism may not use every step.
Class: Human Diseases > Drug resistance: antimicrobial

[Genes]
- CBLAS_1801: two-component system response regulator [K18344]
- ddlA (CBLAS_0872): D-alanine--D-alanine ligase [K01921; EC 6.3.2.4]
- alr (CBLAS_0620): alanine racemase [K01775; EC 5.1.1.1]
- murF (CBLAS_0875): D-alanyl-D-alanine-adding enzyme [K01929; EC 6.3.2.10]
- mraY (CBLAS_0271): phospho-N-acetylmuramoyl-pentapeptide transferase [K01000; EC 2.7.8.13]
- murG (CBLAS_0823): N-acetylglucosaminyl transferase [K02563; EC 2.4.1.227]
